Pantothenate and CoA biosynthesis - Paraburkholderia edwinii
KEGG pathway pew00770
Organism: Paraburkholderia edwinii (Prokaryotes > Bacteria > Betaproteobacteria > Paraburkholderia)
The steps and any description are KEGG's general ones. This genome's genes are matched to them by orthology.
Class: Metabolism > Metabolism of cofactors and vitamins

Pantothenate biosynthesis, valine/L-aspartate => pantothenate (module M00119, complete in this genome):
1) L-Valine <=> 3-Methyl-2-oxobutanoic acid. L-Valine + 2-Oxoglutarate <=> 3-Methyl-2-oxobutanoic acid + L-Glutamate (R01214, EC 2.6.1.42). Catalysed by branched-chain amino acid aminotransferase: KZJ38_20230.
2) 3-Methyl-2-oxobutanoic acid => 2-Dehydropantoate. 5,10-Methylenetetrahydrofolate + 3-Methyl-2-oxobutanoic acid + H2O <=> Tetrahydrofolate + 2-Dehydropantoate (R01226, EC 2.1.2.11). Catalysed by 3-methyl-2-oxobutanoate hydroxymethyltransferase: panB (KZJ38_04805), KZJ38_26780.
3) 2-Dehydropantoate <=> (R)-Pantoate. (R)-Pantoate + NADP+ <=> 2-Dehydropantoate + NADPH + H+ (R02472, EC 1.1.1.169). Catalysed by 2-dehydropantoate 2-reductase: KZJ38_05705, KZJ38_10405, KZJ38_23430, KZJ38_25560, panE (KZJ38_26470), KZJ38_29640, KZJ38_33620.
4) New starting compound: L-Aspartate => beta-Alanine. L-Aspartate <=> beta-Alanine + CO2 (R00489, EC 4.1.1.11). Catalysed by aspartate 1-decarboxylase: KZJ38_15495.
5) (R)-Pantoate + beta-Alanine => Pantothenate. ATP + (R)-Pantoate + beta-Alanine <=> AMP + Diphosphate + Pantothenate (R02473, EC 6.3.2.1). Catalysed by pantoate--beta-alanine ligase: panC (KZJ38_15490).

Coenzyme A biosynthesis, pantothenate => CoA (module M00120, complete in this genome):
1) Pantothenate => D-4'-Phosphopantothenate. ATP + Pantothenate <=> ADP + D-4'-Phosphopantothenate (R03018, EC 2.7.1.33). Catalysed by type III pantothenate kinase: KZJ38_21710.
2) D-4'-Phosphopantothenate => (R)-4'-Phosphopantothenoyl-L-cysteine. CTP + D-4'-Phosphopantothenate + L-Cysteine <=> CMP + Diphosphate + (R)-4'-Phosphopantothenoyl-L-cysteine (R04231, EC 6.3.2.5). Catalysed by phosphopantothenoylcysteine decarboxylase / phosphopantothenate---cysteine ligase: coaBC (KZJ38_19605).
3) (R)-4'-Phosphopantothenoyl-L-cysteine => Pantetheine 4'-phosphate. (R)-4'-Phosphopantothenoyl-L-cysteine <=> Pantetheine 4'-phosphate + CO2 (R03269, EC 4.1.1.36). Catalysed by phosphopantothenoylcysteine decarboxylase / phosphopantothenate---cysteine ligase: coaBC.
4) Pantetheine 4'-phosphate <=> Dephospho-CoA. ATP + Pantetheine 4'-phosphate <=> Diphosphate + Dephospho-CoA (R03035, EC 2.7.7.3). Catalysed by pantetheine-phosphate adenylyltransferase: coaD (KZJ38_21165).
5) Dephospho-CoA => CoA. ATP + Dephospho-CoA <=> ADP + CoA (R00130, EC 2.7.1.24). Catalysed by dephospho-CoA kinase: coaE (KZJ38_03945).

Further reactions:
- 3-Aminopropanal => beta-Alanine. 3-Aminopropanal + NAD+ + H2O <=> beta-Alanine + NADH + H+ (R00904, EC 1.2.1.3). Catalysed by aldehyde dehydrogenase (NAD+): KZJ38_04940, KZJ38_15370, KZJ38_22610, KZJ38_27330, KZJ38_29635, KZJ38_35100, KZJ38_13200.
- CoA + Apo-[acyl-carrier protein] => Acyl-carrier protein + Adenosine 3',5'-bisphosphate. CoA + Apo-[acyl-carrier protein] <=> Adenosine 3',5'-bisphosphate + Acyl-carrier protein (R01625, EC 2.7.8.7, 2.7.8.-). Catalysed by holo-[acyl-carrier protein] synthase: acpS (KZJ38_06975); 4'-phosphopantetheinyl transferase: KZJ38_09620.
- Pyruvate => (S)-2-Acetolactate. (S)-2-Acetolactate + CO2 <=> 2 Pyruvate (R00226, EC 2.2.1.6). Catalysed by acetolactate synthase I/II/III large subunit: KZJ38_25695, KZJ38_01920, KZJ38_08275, ilvB (KZJ38_23105), KZJ38_24485, KZJ38_28120, KZJ38_32710; acetolactate synthase I/III small subunit: ilvN (KZJ38_08280).
- (S)-2-Acetolactate => (R)-2,3-Dihydroxy-3-methylbutanoate. (R)-2,3-Dihydroxy-3-methylbutanoate + NADP+ <=> (S)-2-Acetolactate + NADPH + H+ (R04439, EC 1.1.1.86). Catalysed by ketol-acid reductoisomerase: ilvC (KZJ38_08285), ilvC (KZJ38_34135), ilvC (KZJ38_34930).
- (R)-2,3-Dihydroxy-3-methylbutanoate => 3-Methyl-2-oxobutanoic acid. (R)-2,3-Dihydroxy-3-methylbutanoate <=> 3-Methyl-2-oxobutanoic acid + H2O (R04441, EC 4.2.1.9). Catalysed by dihydroxy-acid dehydratase: ilvD (KZJ38_15605).
- 3-Ureidopropionate => beta-Alanine. 3-Ureidopropionate + H2O <=> beta-Alanine + CO2 + Ammonia (R00905, EC 3.5.1.6). Catalysed by beta-ureidopropionase / N-carbamoyl-L-amino-acid hydrolase: KZJ38_05720, KZJ38_29360.
- Pantetheine => Pantetheine 4'-phosphate. ATP + Pantetheine <=> ADP + Pantetheine 4'-phosphate (R02971, EC 2.7.1.33). Catalysed by type III pantothenate kinase: KZJ38_21710.
- N-((R)-Pantothenoyl)-L-cysteine => (R)-4'-Phosphopantothenoyl-L-cysteine. ATP + N-((R)-Pantothenoyl)-L-cysteine <=> ADP + (R)-4'-Phosphopantothenoyl-L-cysteine (R04391, EC 2.7.1.33). Catalysed by type III pantothenate kinase: KZJ38_21710.

Modules complete in this genome:
- Valine/isoleucine biosynthesis, pyruvate => valine / 2-oxobutanoate => isoleucine (M00019)
- Pantothenate biosynthesis, valine/L-aspartate => pantothenate (M00119)
- Coenzyme A biosynthesis, pantothenate => CoA (M00120)
